# Polyketide sugar unit biosynthesis - Pseudosulfitobacter sp. DSM 107133
KEGG pathway psdm00523
Organism: Pseudosulfitobacter sp. DSM 107133
Genes are placed on KEGG's reference pathway by orthology. The organism may not use every step.
Only part of this genome's gene assignments is listed here.
Class: Metabolism > Metabolism of terpenoids and polyketides

## Reactions
  dTDP-glucose => dTDP-4-oxo-6-deoxy-D-glucose. dTDP-glucose <=> dTDP-4-oxo-6-deoxy-D-glucose + H2O (R06513, EC 4.2.1.46). Catalysed by dTDP-glucose 4,6-dehydratase: rffG (DSM107133_04033).
